One subsystem of EMBL GEMs Catenovulum agarivorans YM01, a genome-scale metabolic model of Catenovulum agarivorans YM01: 3 reactions and 1 gene.
The model file names no subsystems; reactions are grouped by the subsystem or pathway that their identifiers have in BiGG, VMH, KEGG or MetaCyc, so a group may be only a fragment of its pathway.

- 149 H2O + Galactomannan (n=600 repeat units mannose, alpha-1,4 man) => 150 Galactomannan(n=4 repeat units mannose, alpha-1,4 man) in the extracellular space. Hydrolysis of galactomannan (extracellular), encoded by WP_016953965.1.
- 99 H2O + Galactomannan (n=600 repeat units mannose, alpha-1,4 man) => 100 Galactomannan(n=6 repeat units mannose, alpha-1,4 man) in the extracellular space. Hydrolysis of galactomannan (extracellular), encoded by WP_016953965.1.
- 124 H2O + Galactomannan (n=600 repeat units mannose, alpha-1,4 man) => 75 Galactomannan(n=4 repeat units mannose, alpha-1,4 man) + 50 Galactomannan(n=6 repeat units mannose, alpha-1,4 man) in the extracellular space. Hydrolysis of galactomannan (extracellular), encoded by WP_016953965.1.

Subsystem: Mannan Metabolism